Klebsiella pneumoniae NR5632

Carbohydrate-active enzymes of this genome, by CAZy family (locus or protein name [GenBank protein]).
Taxonomy ID: 573
Lineage: cellular organisms; Bacteria; Pseudomonadati; Pseudomonadota; Gammaproteobacteria; Enterobacterales; Enterobacteriaceae; Klebsiella; complex; Klebsiella pneumoniae
Glycoside Hydrolases (GH) in 69 proteins; GlycosylTransferases (GT) in 49 proteins; Polysaccharide Lyases (PL) in 1 proteins; Carbohydrate Esterases (CE) in 5 proteins; Carbohydrate-Binding Modules (CBM) in 14 proteins

GH1
  CXB25_14050 [AUD34387.1]
  CXB25_09095 [AUD33491.1]
  CXB25_12670 [AUD34127.1]
  CXB25_18245 [AUD35156.1]
  CXB25_07370 [AUD33188.1]
  CXB25_04480 [AUD32655.1]
  CXB25_05935 [AUD32927.1]
  CXB25_06025 [AUD32944.1]
  CXB25_04910 [AUD32734.1]
GH2
  CXB25_14600 (LacZ) [AUD34489.1]
GH3
  CXB25_09135 [AUD33498.1]
  CXB25_16865 [AUD34913.1]
GH4
  CXB25_14170 [AUD34410.1]
  CXB25_24440 [AUD36950.1]
  CXB25_24945 [AUD36357.1]
  CXB25_16170 [AUD34783.1]
  CXB25_00480 [AUD31928.1]
  CXB25_00105 [AUD31857.1]
GH5+CBM35
  CXB25_05930 [AUD32926.1]
GH8
  CXB25_01515 [AUD32095.1]
  CXB25_01475 [AUD32088.1]
GH13
  CXB25_09920 [AUD33635.1]
  CXB25_13345 [AUD34255.1]
  CXB25_24450 (TreC) [AUD36271.1]
  CXB25_01200 [AUD32042.1]
GH18
  CXB25_16345 [AUD34816.1]
GH19
  CXB25_08165 [AUD33316.1]
GH23
  CXB25_23000 [AUD36940.1]
  CXB25_25265 [AUD36418.1]
  CXB25_07040 [AUD33127.1]
  CXB25_10905 [AUD33806.1]
  CXB25_04140 [AUD32588.1]
GH23+CBM50+CBM50
  CXB25_21740 [AUD35784.1]
GH24
  CXB25_10300 [AUD33701.1]
GH31
  CXB25_18220 [AUD35151.1]
  CXB25_00470 [AUD31926.1]
GH32
  CXB25_20115 [AUD35488.1]
  CXB25_04850 [AUD36769.1]
GH36
  CXB25_26580 [AUD36644.1]
GH37
  CXB25_10915 (TreA) [AUD33808.1]
  CXB25_01585 (TreF) [AUD32108.1]
GH42
  CXB25_24235 [AUD36234.1]
  CXB25_20560 [AUD35568.1]
GH43
  CXB25_09465 [AUD33556.1]
  CXB25_22325 [AUD35886.1]
GH43+CBM91
  CXB25_24845 [AUD36339.1]
  CXB25_04045 [AUD32572.1]
GH53
  CXB25_20565 [AUD35569.1]
GH77
  CXB25_02030 [AUD32195.1]
GH78
  CXB25_13415 [AUD34269.1]
  CXB25_13070 [AUD34202.1]
GH102
  CXB25_05380 [AUD32820.1]
GH103
  CXB25_06110 [AUD32961.1]
GH104
  CXB25_27275 [AUD37004.1]
  CXB25_07915 [AUD36787.1]
GH105
  CXB25_10090 [AUD33665.1]
GH108
  CXB25_06800 [AUD33081.1]
GH186
  CXB25_17085 (MdoG) [AUD34953.1]
  CXB25_12760 (MdoD) [AUD34145.1]
GHnc
  CXB25_28730 [AUD37266.1]
  CXB25_27630 [AUD37069.1]
  CXB25_01210 [AUD32043.1]
  CXB25_16910 [AUD36870.1]
GT2
  CXB25_09550 [AUD33572.1]
  CXB25_09455 [AUD33554.1]
  CXB25_24890 (PgaC) [AUD36347.1]
  CXB25_09460 [AUD33555.1]
  CXB25_09530 [AUD33568.1]
  CXB25_17080 [AUD34952.1]
  CXB25_21570 [AUD35752.1]
  CXB25_09540 [AUD33570.1]
  CXB25_00995 [AUD32003.1]
  CXB25_01505 (BcsA) [AUD32094.1]
  CXB25_01070 [AUD32016.1]
  CXB25_01705 [AUD32130.1]
  CXB25_01005 [AUD32005.1]
GT4
  CXB25_09535 [AUD33569.1]
  CXB25_21580 [AUD35754.1]
  CXB25_17440 [AUD35014.1]
  CXB25_21575 [AUD35753.1]
  CXB25_09470 [AUD33557.1]
  CXB25_01015 [AUD32007.1]
  CXB25_01010 [AUD32006.1]
GT5
  CXB25_01975 [AUD32184.1]
GT9
  CXB25_16455 [AUD34838.1]
  CXB25_01030 (fragment) [AUD36745.1]
  CXB25_01050 [AUD32012.1]
  CXB25_01020 (RfaQ) [AUD32008.1]
  CXB25_01045 [AUD32011.1]
GT14
  CXB25_09475 [AUD33558.1]
GT19
  CXB25_21900 [AUD35807.1]
GT20
  CXB25_10075 [AUD33662.1]
GT26
  CXB25_26090 [AUD36557.1]
GT28
  CXB25_22425 (MurG) [AUD35906.1]
GT30
  CXB25_01000 [AUD32004.1]
GT35
  CXB25_02025 [AUD32194.1]
  CXB25_01980 [AUD32185.1]
GT51
  CXB25_07210 [AUD33159.1]
  CXB25_22060 (MrcB) [AUD35837.1]
  CXB25_02125 [AUD32212.1]
  CXB25_03015 [AUD32378.1]
GT56
  CXB25_26100 [AUD36559.1]
GT73
  CXB25_01040 [AUD32010.1]
GT83
  CXB25_01720 [AUD32133.1]
GT111+GT8
  CXB25_09520 [AUD33566.1]
GT119
  CXB25_22430 [AUD35907.1]
  CXB25_18790 [AUD35262.1]
GT120
  CXB25_26095 [AUD36558.1]
GT121
  CXB25_01035 [AUD36746.1]
GT124
  CXB25_09450 [AUD33553.1]
GTnc
  CXB25_09480 [AUD33559.1]
PL22
  CXB25_04825 [AUD32718.1]
CE4
  CXB25_13635 [AUD34312.1]
CE4+GH153
  CXB25_24885 (PgaB) [AUD36954.1]
CE8
  CXB25_18570 [AUD35219.1]
CE9
  CXB25_18960 [AUD35287.1]
CE11
  CXB25_22395 (LpxC) [AUD35900.1]
CBM34+GH13
  CXB25_21010 [AUD35655.1]
CBM41+CBM48+GH13
  CXB25_22080 [AUD35840.1]
CBM48+GH13
  CXB25_01960 [AUD32181.1]
  CXB25_01965 [AUD32182.1]
CBM50
  CXB25_13960 [AUD34372.1]
  CXB25_10525 [AUD33741.1]
  CXB25_04555 [AUD32670.1]
  CXB25_05695 [AUD32881.1]
CBM50+GH23
  CXB25_11105 [AUD33846.1]